EMBL GEMs Pseudoalteromonas shioyasakiensis JCM 18891: Amino Acid Metabolism
Organism: Pseudoalteromonas shioyasakiensis JCM 18891
3 reactions and 3 genes.
The model file names no subsystems; reactions are grouped by the subsystem or pathway that their identifiers have in BiGG, VMH, KEGG or MetaCyc, so a group may be only a fragment of its pathway.

- L-Alanine + H2O + Nicotinamide adenine dinucleotide → H+ + Nicotinamide adenine dinucleotide - reduced + Ammonium + Pyruvate in the cytosol. L-alanine dehydrogenase (EC 1.4.1.1), encoded by ald [WP_062565163_1].
- N2-Acetyl-L-ornithine + L-Glutamate ⇌ N-Acetyl-L-glutamate + Ornithine in the cytosol. Ornithine transacetylase (EC 2.3.1.35), encoded by PASHI_RS08085 [WP_055021053_1].
- L-Homoserine + O-Phospho-L-serine → O-Phospho-L-homoserine + L-Serine in the cytosol. Phosphoserine:homoserine phosphotransferase, encoded by yrfG [WP_062564679_1].